Biotin metabolism - Clostridium chauvoei
KEGG pathway cchv00780
Organism: Clostridium chauvoei (Prokaryotes > Bacteria > Clostridia > Clostridium)
Projected from a reference pathway through KEGG orthologs, so not all of it need apply to this organism.
Class: Metabolism > Metabolism of cofactors and vitamins

Biotin (vitamin H or vitamin B7) is the essential cofactor of biotin-dependent carboxylases, such as pyruvate carboxylase and acetyl-CoA carboxylase. Mammals cannot synthesize biotin, while in bacteria, fungi, and plants it is synthesized from pimelate thioester through different pathways. In E. coli and many organisms, pimelate thioester is derived from malonyl-ACP. The pathway starts with the methylation to malonyl-ACP methyl ester, followed by the fatty acid chain elongation cycle to form pimeloyl-ACP methyl ester, which is then demethylated to form pimeloyl-ACP. Pimeloyl-ACP is converted to biotin through the final four steps in the biotin bicyclic ring assembly, which are conserved among biotin-producing organisms. In B. subtilis, biotin is derived from pimeloyl-ACP formed by oxidative cleavage of long-chain acyl-ACPs. Some bacteria synthesize biotin from pimeloyl-CoA derived from pimelate. Biotin is covalently attached to biotin-dependent carboxylase by biotin protein ligase, also known as holocarboxylase synthase in mammals, to form an active holocarboxylase. After degradation of the biotinylated carboxylase into biocytin, it is further degraded by biotinidase to release free biotin, which is recycled in holocarboxylase synthesis. Biotin is catabolized by beta-oxidation of the valeric acid side chain or oxidation of sulfur in the heterocyclic ring.

## Pimeloyl-ACP biosynthesis, BioC-BioH pathway, malonyl-ACP => pimeloyl-ACP (module M00572, partly present)
(1) Malonyl-[acyl-carrier protein] => Malonyl-[acp] methyl ester. Reaction R09543. No gene is listed for this step.
(2) Malonyl-[acp] methyl ester => 3-Ketoglutaryl-[acp] methyl ester. Malonyl-[acp] methyl ester + Malonyl-[acyl-carrier protein] <=> 3-Ketoglutaryl-[acp] methyl ester + CO2 + Acyl-carrier protein (R10115, EC 2.3.1.179). Catalysed by 3-oxoacyl-[acyl-carrier-protein] synthase II: BTM20_06280.
(3) 3-Ketoglutaryl-[acp] methyl ester => 3-Hydroxyglutaryl-[acp] methyl ester. 3-Ketoglutaryl-[acp] methyl ester + NADPH + H+ <=> 3-Hydroxyglutaryl-[acp] methyl ester + NADP+ (R10116, EC 1.1.1.100). Catalysed by 3-oxoacyl-[acyl-carrier protein] reductase: BTM20_08725, BTM20_06275.
(4) 3-Hydroxyglutaryl-[acp] methyl ester => Enoylglutaryl-[acp] methyl ester. 3-Hydroxyglutaryl-[acp] methyl ester <=> Enoylglutaryl-[acp] methyl ester + H2O (R10117, EC 4.2.1.59). Catalysed by 3-hydroxyacyl-[acyl-carrier-protein] dehydratase: BTM20_06290.
(5) Enoylglutaryl-[acp] methyl ester => Glutaryl-[acp] methyl ester. Reaction R10118. No gene is listed for this step.
(6) Glutaryl-[acp] methyl ester => 3-Ketopimeloyl-[acp] methyl ester. Glutaryl-[acp] methyl ester + Malonyl-[acyl-carrier protein] <=> 3-Ketopimeloyl-[acp] methyl ester + CO2 + Acyl-carrier protein (R10119, EC 2.3.1.179). Catalysed by 3-oxoacyl-[acyl-carrier-protein] synthase II: BTM20_06280.
(7) 3-Ketopimeloyl-[acp] methyl ester => 3-Hydroxypimeloyl-[acp] methyl ester. 3-Ketopimeloyl-[acp] methyl ester + NADPH + H+ <=> 3-Hydroxypimeloyl-[acp] methyl ester + NADP+ (R10120, EC 1.1.1.100). Catalysed by 3-oxoacyl-[acyl-carrier protein] reductase: BTM20_08725, BTM20_06275.
(8) 3-Hydroxypimeloyl-[acp] methyl ester => Enoylpimeloyl-[acp] methyl ester. 3-Hydroxypimeloyl-[acp] methyl ester <=> Enoylpimeloyl-[acp] methyl ester + H2O (R10121, EC 4.2.1.59). Catalysed by 3-hydroxyacyl-[acyl-carrier-protein] dehydratase: BTM20_06290.
(9) Enoylpimeloyl-[acp] methyl ester => Pimeloyl-[acyl-carrier protein] methyl ester. Reaction R10122. No gene is listed for this step.
(10) Pimeloyl-[acyl-carrier protein] methyl ester => Pimeloyl-[acyl-carrier protein]. Reaction R09725. No gene is listed for this step.

## Biotin biosynthesis, pimeloyl-ACP/CoA => biotin (module M00123, partly present)
(1) Pimeloyl-[acyl-carrier protein] => 8-Amino-7-oxononanoate. Reaction R10124. No gene is listed for this step.
(2) New starting compound: Pimeloyl-CoA => 8-Amino-7-oxononanoate. Reaction R03210. No gene is listed for this step.
(3) 8-Amino-7-oxononanoate => 7,8-Diaminononanoate. S-Adenosyl-L-methionine + 8-Amino-7-oxononanoate <=> S-Adenosyl-4-methylthio-2-oxobutanoate + 7,8-Diaminononanoate (R03231, EC 2.6.1.62). Catalysed by adenosylmethionine---8-amino-7-oxononanoate aminotransferase: BTM20_01540.
(4) 7,8-Diaminononanoate => Dethiobiotin. ATP + 7,8-Diaminononanoate + CO2 <=> ADP + Orthophosphate + Dethiobiotin (R03182, EC 6.3.3.3). Catalysed by dethiobiotin synthetase: BTM20_01535.
(5) Dethiobiotin => Biotin. Dethiobiotin + Sulfur donor + 2 S-Adenosyl-L-methionine + 2 e- + 2 H+ <=> Biotin + 2 L-Methionine + 2 5'-Deoxyadenosine (R01078, EC 2.8.1.6). Catalysed by biotin synthase: BTM20_04425, BTM20_01530.

## Further reactions
  8-Amino-7-(carboxyamino)nonanoate => Dethiobiotin. 8-Amino-7-(carboxyamino)nonanoate + ATP <=> Dethiobiotin + ADP + Orthophosphate (R12934, EC 6.3.3.3). Catalysed by dethiobiotin synthetase: BTM20_01535.
  Biotin => Biotinyl-5'-AMP. ATP + Biotin <=> Diphosphate + Biotinyl-5'-AMP (R01074, EC 6.3.4.15). Catalysed by BirA family transcriptional regulator, biotin operon repressor / biotin---[acetyl-CoA-carboxylase] ligase: BTM20_05605.
  Biotinyl-5'-AMP => Holo-[carboxylase]. Biotinyl-5'-AMP + Apo-[carboxylase] <=> AMP + Holo-[carboxylase] (R05145, EC 6.3.4.15). Catalysed by BirA family transcriptional regulator, biotin operon repressor / biotin---[acetyl-CoA-carboxylase] ligase: BTM20_05605.
